Vancomycin resistance - Sphingorhabdus lutea
KEGG pathway sphl01502
Organism: Sphingorhabdus lutea (Prokaryotes > Bacteria > Alphaproteobacteria > Sphingorhabdus)
The steps and any description are KEGG's general ones. This genome's genes are matched to them by orthology.
Class: Human Diseases > Drug resistance: antimicrobial

Genes
- LPB140_09400: D-alanine--D-alanine ligase [K01921; EC 6.3.2.4]
- LPB140_07575: alanine racemase [K01775; EC 5.1.1.1]
- LPB140_09440: hypothetical protein [K01929; EC 6.3.2.10]
- LPB140_09435: phospho-N-acetylmuramoyl-pentapeptide-transferase [K01000; EC 2.7.8.13]
- LPB140_09420: undecaprenyldiphospho-muramoylpentapeptide beta-N-acetylglucosaminyltransferase [K02563; EC 2.4.1.227]
